EMBL GEMs Oleibacter marinus DSM 24913: Cysteine Metabolism
Organism: Oleibacter marinus DSM 24913
11 reactions and 16 genes.
The model file names no subsystems; reactions are grouped by the subsystem or pathway that their identifiers have in BiGG, VMH, KEGG or MetaCyc, so a group may be only a fragment of its pathway.

- Cys-Gly + H2O => L-Cysteine + Glycine in the cytosol. Alanyl aminopeptidase (cys-gly) (EC 3.4.13.18), encoded by WP_076513859.1 or WP_076514112.1 or WP_076515669.1 or WP_076517630.1.
- L-Cysteine + H2O => Hydrogen sulfide + Ammonium + Pyruvate in the cytosol. Cysteine Desulfhydrase (EC 4.4.1.8), encoded by WP_076514779.1.
- O-Acetyl-L-serine + Hydrogen sulfide => Acetate + L-Cysteine + H+ in the cytosol. Cysteine synthase (EC 2.5.1.65), encoded by WP_076513827.1 or WP_076514031.1.
- L-Cysteine => L-Alanine + Sulfur in the cytosol. Cysteine desulfurase, encoded by WP_076513859.1.
- ATP + GTP + H2O + Sulfate => Adenosine 5'-phosphosulfate + GDP + Phosphate + Diphosphate in the cytosol. Sulfate adenyltransferase (EC 2.7.7.4), encoded by WP_076518230.1.
- Adenosine 5'-phosphosulfate + ATP => ADP + H+ + 3'-Phosphoadenylyl sulfate in the cytosol. Adenylyl-sulfate kinase (EC 2.7.1.25), encoded by WP_076514958.1 or WP_076514980.1.
- 3'-Phosphoadenylyl sulfate + Reduced thioredoxin => 2 H+ + Adenosine 3',5'-bisphosphate + Sulfite + Oxidized thioredoxin in the cytosol. Phosphoadenylyl-sulfate reductase (thioredoxin) (EC 1.8.4.8), encoded by WP_068436003.1.
- H2O + Adenosine 3',5'-bisphosphate => AMP + Phosphate in the cytosol. 3',5'-bisphosphate nucleotidase (EC 3.1.3.7), no gene assigned.
- Glutaredoxin (reduced) + 3'-Phosphoadenylyl sulfate => Glutaredoxin (oxidized) + 2 H+ + Adenosine 3',5'-bisphosphate + Sulfite in the cytosol. Phosphoadenylyl-sulfate reductase (glutaredoxin) (EC 1.8.4.8), encoded by WP_068435309.1.
- Acetyl-CoA + L-Serine <=> O-Acetyl-L-serine + CoA in the cytosol. Serine O-acetyltransferase (EC 2.3.1.30), encoded by WP_076513411.1 or WP_076515923.1 or WP_084188495.1.
- O-Acetyl-L-serine + Thiosulfate => Acetate + S-Sulfo-L-cysteine in the cytosol. O-acetyl-L-serine sulfhydrylase (EC 2.5.1.47), encoded by WP_076513827.1 or WP_076514935.1.

Genes: WP_076514958.1, WP_076514980.1, WP_076513859.1, WP_076514112.1, WP_076515669.1, WP_076517630.1, WP_076514779.1, WP_076513827.1, WP_076514031.1, WP_068436003.1, WP_068435309.1, WP_076518230.1, WP_076513411.1, WP_076515923.1, WP_084188495.1, WP_076514935.1